RNA biosynthesis > RNA polymerase II-dependent transcription > transcription co-activation > SAGA complex > DUB histone deubiquitinating module > component UBP22
Oryza brachyantha, MapMan bin assignment (PLAZA 5.0)

Identifier: 15.3.4.3.2.2
Parent bin: RNA biosynthesis > RNA polymerase II-dependent transcription > transcription co-activation > SAGA complex > DUB histone deubiquitinating module

Genes assigned to this bin (1):
- LOC102708988 (ubiquitin C-terminal hydrolase 22)
